A KEGG organism pathway
Organism: Anthonomus grandis grandis (boll weevil) (Eukaryotes > Animals > Insects > Coleoptera)
Derived from the reference map by orthology, which does not show that the pathway is active here.
Only part of this genome's gene assignments is listed here.

[Reaction sequence 1]
1. (6Z,9Z,12Z,15Z,18Z,21Z)-Tetracosahexaenoyl-CoA => (2E,6Z,9Z,12Z,15Z,18Z,21Z)-Tetracosaheptaenoyl-CoA. (6Z,9Z,12Z,15Z,18Z,21Z)-Tetracosahexaenoyl-CoA + Oxygen <=> (2E,6Z,9Z,12Z,15Z,18Z,21Z)-Tetracosaheptaenoyl-CoA + Hydrogen peroxide (R07934, EC 1.3.3.6). Catalysed by acyl-CoA oxidase: 126742330, 126742569, 126742570, 126746605, ACOX1 (126748613).
2. (2E,6Z,9Z,12Z,15Z,18Z,21Z)-Tetracosaheptaenoyl-CoA => (3R,6Z,9Z,12Z,15Z,18Z,21Z)-3-Hydroxytetracosahexaenoyl-CoA. (3R,6Z,9Z,12Z,15Z,18Z,21Z)-3-Hydroxytetracosahexaenoyl-CoA <=> (2E,6Z,9Z,12Z,15Z,18Z,21Z)-Tetracosaheptaenoyl-CoA + H2O (R07935, EC 4.2.1.119). Catalysed by (3R)-3-hydroxyacyl-CoA dehydrogenase / 3a,7a,12a-trihydroxy-5b-cholest-24-enoyl-CoA hydratase / enoyl-CoA hydratase 2: 126743269.
3. (3R,6Z,9Z,12Z,15Z,18Z,21Z)-3-Hydroxytetracosahexaenoyl-CoA => (6Z,9Z,12Z,15Z,18Z,21Z)-3-Oxotetracosahexaenoyl-CoA. (3R,6Z,9Z,12Z,15Z,18Z,21Z)-3-Hydroxytetracosahexaenoyl-CoA + NAD+ <=> (6Z,9Z,12Z,15Z,18Z,21Z)-3-Oxotetracosahexaenoyl-CoA + NADH + H+ (R07936, EC 1.1.1.-). Catalysed by (3R)-3-hydroxyacyl-CoA dehydrogenase / 3a,7a,12a-trihydroxy-5b-cholest-24-enoyl-CoA hydratase / enoyl-CoA hydratase 2: 126743269.
4. (6Z,9Z,12Z,15Z,18Z,21Z)-3-Oxotetracosahexaenoyl-CoA => (4Z,7Z,10Z,13Z,16Z,19Z)-Docosahexaenoyl-CoA. (4Z,7Z,10Z,13Z,16Z,19Z)-Docosahexaenoyl-CoA + Acetyl-CoA <=> CoA + (6Z,9Z,12Z,15Z,18Z,21Z)-3-Oxotetracosahexaenoyl-CoA (R07937, EC 2.3.1.176). Catalysed by sterol carrier protein 2: ScpX (126734681).
5. New starting compound: (6Z,9Z,12Z,15Z,18Z)-Tetracosapentaenoyl-CoA => (2E,6Z,9Z,12Z,15Z,18Z)-Tetracosahexaenoyl-CoA. (6Z,9Z,12Z,15Z,18Z)-Tetracosapentaenoyl-CoA + Oxygen <=> (2E,6Z,9Z,12Z,15Z,18Z)-Tetracosahexaenoyl-CoA + Hydrogen peroxide (R07950, EC 1.3.3.6). Catalysed by acyl-CoA oxidase: 126742330, 126742569, 126742570, 126746605, ACOX1.
6. (2E,6Z,9Z,12Z,15Z,18Z)-Tetracosahexaenoyl-CoA => (3R,6Z,9Z,12Z,15Z,18Z)-3-Hydroxytetracosapentaenoyl-CoA. (3R,6Z,9Z,12Z,15Z,18Z)-3-Hydroxytetracosapentaenoyl-CoA <=> (2E,6Z,9Z,12Z,15Z,18Z)-Tetracosahexaenoyl-CoA + H2O (R07951, EC 4.2.1.119). Catalysed by (3R)-3-hydroxyacyl-CoA dehydrogenase / 3a,7a,12a-trihydroxy-5b-cholest-24-enoyl-CoA hydratase / enoyl-CoA hydratase 2: 126743269.
7. (3R,6Z,9Z,12Z,15Z,18Z)-3-Hydroxytetracosapentaenoyl-CoA => (6Z,9Z,12Z,15Z,18Z)-3-Oxotetracosapentaenoyl-CoA. (3R,6Z,9Z,12Z,15Z,18Z)-3-Hydroxytetracosapentaenoyl-CoA + NAD+ <=> (6Z,9Z,12Z,15Z,18Z)-3-Oxotetracosapentaenoyl-CoA + NADH + H+ (R07952, EC 1.1.1.-). Catalysed by (3R)-3-hydroxyacyl-CoA dehydrogenase / 3a,7a,12a-trihydroxy-5b-cholest-24-enoyl-CoA hydratase / enoyl-CoA hydratase 2: 126743269.
8. (6Z,9Z,12Z,15Z,18Z)-3-Oxotetracosapentaenoyl-CoA => (4Z,7Z,10Z,13Z,16Z)-Docosapentaenoyl-CoA. (4Z,7Z,10Z,13Z,16Z)-Docosapentaenoyl-CoA + Acetyl-CoA <=> CoA + (6Z,9Z,12Z,15Z,18Z)-3-Oxotetracosapentaenoyl-CoA (R07953, EC 2.3.1.176). Catalysed by sterol carrier protein 2: ScpX.

[Further reactions]
  Palmitoyl-CoA => 3-Oxostearoyl-CoA + CO2 + CoA. Malonyl-CoA + Palmitoyl-CoA <=> 3-Oxostearoyl-CoA + CoA + CO2 (R07758, EC 2.3.1.199). Catalysed by elongation of very long chain fatty acids protein 6: Baldspot (126745929).
  3-Oxostearoyl-CoA + NADPH + H+ => NADP+ + 3-Hydroxyoctadecanoyl-CoA. 3-Oxostearoyl-CoA + NADPH + H+ <=> 3-Hydroxyoctadecanoyl-CoA + NADP+ (R07759, EC 1.1.1.330). Catalysed by 17beta-estradiol 17-dehydrogenase / very-long-chain 3-oxoacyl-CoA reductase: spidey (126748588).
  3-Hydroxyoctadecanoyl-CoA => (2E)-Octadecenoyl-CoA. 3-Hydroxyoctadecanoyl-CoA <=> (2E)-Octadecenoyl-CoA + H2O (R07760, EC 4.2.1.134). Catalysed by very-long-chain (3R)-3-hydroxyacyl-CoA dehydratase: Hacd2 (126736329), Hacd1 (126736714).
  NADPH + H+ + (2E)-Octadecenoyl-CoA => Stearoyl-CoA. (2E)-Octadecenoyl-CoA + NADPH + H+ <=> Stearoyl-CoA + NADP+ (R07761, EC 1.3.1.93). Catalysed by very-long-chain enoyl-CoA reductase: Sc2 (126748586).
  Stearoyl-CoA => Oleoyl-CoA. Stearoyl-CoA + 2 Ferrocytochrome b5 + Oxygen + 2 H+ <=> Oleoyl-CoA + 2 Ferricytochrome b5 + 2 H2O (R02222, EC 1.14.19.1). Catalysed by stearoyl-CoA desaturase (Delta-9 desaturase): 126734586, 126743511, 126743805, 126743914, 126743984, 126744309, 126745108, 126745109, 126746367.
  Palmitoyl-CoA => Palmitoleoyl-CoA. Palmitoyl-CoA + 2 Ferrocytochrome b5 + Oxygen + 2 H+ <=> Palmitoleoyl-CoA + 2 Ferricytochrome b5 + 2 H2O (R12173, EC 1.14.19.1). Catalysed by stearoyl-CoA desaturase (Delta-9 desaturase): 126734586, 126743511, 126743805, 126743914, 126743984, 126744309, 126745108, 126745109, 126746367.

[Other genes on the map]
  126736618: elongation of very long chain fatty acids protein 4-like [K10249; EC 2.3.1.199]
  126742851: elongation of very long chain fatty acids protein AAEL008004-like [K10250; EC 2.3.1.199]

This pathway is Biosynthesis of unsaturated fatty acids - Anthonomus grandis grandis (boll weevil).
KEGG pathway agrg01040
Class: Metabolism > Lipid metabolism

[Modules complete in this genome]
  Fatty acid elongation in endoplasmic reticulum (M00415)
  beta-Oxidation, peroxisome, VLCFA (M00861)
